A pathway in Mus musculus.

Steps of the pathway (the order is not curated; it follows the arrows of the diagram):
1. Apaf1 [motor neuron] leads to Casp9 [motor neuron]
2. Casp9 [motor neuron] leads to Casp3 [motor neuron]
3. Casp3 [motor neuron] leads to Neuron death [motor neuron] (dashed line)
4. NO [astrocyte] leads to NO (dashed line; Translocation)
5. NO leads to NO [motor neuron] (dashed line; Translocation)
6. NO [motor neuron] is converted to ONOO- [motor neuron] (also taking part, side not shown in the drawing: O2- [motor neuron])
7. ONOO- [motor neuron] -- Reactive oxygen species (ROS) [motor neuron]
8. ONOO- [motor neuron] leads to NEFM [motor neuron] (with Sod1 [motor neuron])
9. NEFM [motor neuron] leads to Aggregates [motor neuron] (dashed line)
10. Aggregates [motor neuron] leads to Impairment of axonal transport [motor neuron] (dashed line)
11. Impairment of axonal transport [motor neuron] leads to Neuron death [motor neuron] (dashed line)
12. Casp1 [motor neuron] leads to Bid [motor neuron]
13. Bid [motor neuron] leads to tBid [mitochondria]
14. tBid [mitochondria] leads to Cst3 [motor neuron] (promoted by Bax [mitochondria]; inhibited by Bcl2 [mitochondria]; dashed line)
15. Cst3 [motor neuron] leads to Casp9 [motor neuron]
16. Sod1 [motor neuron] leads to Reactive oxygen species (ROS) [motor neuron]
17. Sod1 [motor neuron] leads to Aggregates [motor neuron]
18. Sod1 [motor neuron] inhibits Derl1 [endoplasmic reticulum (er)]
19. Reactive oxygen species (ROS) [motor neuron] is converted to DNA damage [motor neuron] (dashed line)
20. Reactive oxygen species (ROS) [motor neuron] inhibits Ppp3ca:Ppp3cb:Ppp3cc complex (inhibited by Sod1 [motor neuron])
21. Reactive oxygen species (ROS) [motor neuron] inhibits Slc1a2 [astrocyte]
22. DNA damage [motor neuron] is converted to Trp53 [motor neuron]
23. Trp53 [motor neuron] leads to Neuron death [motor neuron] (dashed line)
24. Aggregates [motor neuron] inhibits Bcl2 [mitochondria]
25. Aggregates [motor neuron] leads to Disturbance of mitochondrial respiration [mitochondria] (dashed line)
26. Aggregates [motor neuron] inhibits Tomm40 [mitochondria]
27. Aggregates [motor neuron] inhibits [Proteasome] [motor neuron]
28. Disturbance of mitochondrial respiration [mitochondria] leads to ATP depletion Fall in mitochondrial membrane potential [mitochondria] (dashed line)
29. ATP depletion Fall in mitochondrial membrane potential [mitochondria] leads to Low Ca²⁺ buffering capacity [mitochondria] (dashed line)
30. ATP depletion Fall in mitochondrial membrane potential [mitochondria] leads to Neuron death [motor neuron] (dashed line)
31. [Proteasome] [motor neuron] leads to Ubiquitin proteosome dysfunction [motor neuron] (dashed line)
32. Ubiquitin proteosome dysfunction [motor neuron] leads to Neuron death [motor neuron] (dashed line)
33. Derl1 [endoplasmic reticulum (er)] is converted to Accumulation of misfolded proteins [endoplasmic reticulum (er)] (dashed line)
34. Accumulation of misfolded proteins [endoplasmic reticulum (er)] is converted to ER stress [endoplasmic reticulum (er)] (dashed line)
35. ER stress [endoplasmic reticulum (er)] leads to Casp12 [endoplasmic reticulum (er)] (dashed line)
36. ER stress [endoplasmic reticulum (er)] leads to Map3k5 [endoplasmic reticulum (er)] (dashed line)
37. Casp12 [endoplasmic reticulum (er)] leads to Neuron death [motor neuron] (dashed line)
38. Map3k5 [endoplasmic reticulum (er)] leads to Neuron death [motor neuron] (dashed line)
39. Low Ca²⁺ buffering capacity (Ca²⁺) leads to Ca²⁺ [motor neuron] (dashed line)
40. Ca²⁺ [motor neuron] leads to Increased ROS [mitochondria] (dashed line)
41. Ca²⁺ [motor neuron] leads to Ca²⁺ [endoplasmic reticulum (er)] (dashed line)
42. Ca²⁺ [motor neuron] leads to Nos1 [motor neuron] (dashed line)
43. Increased ROS [mitochondria] leads to Reactive oxygen species (ROS) [motor neuron] (dashed line)
44. Ca²⁺ [endoplasmic reticulum (er)] leads to Increased ROS [mitochondria] (dashed line)
45. L-Glutamic acid [presynaptic neuron] is converted to L-Glutamic acid (dashed line)
46. L-Glutamic acid leads to L-Glutamic acid [astrocyte] (with Slc1a2 [astrocyte])
47. L-Glutamic acid leads to Ca²⁺ [motor neuron] (with Gria1)
48. Tnf [microglial cell] leads to Tnf (dashed line)
49. Tnf leads to Daxx [motor neuron] (with Tnfrsf1a)
50. Daxx [motor neuron] leads to Map3k5 [motor neuron]
51. Map3k5 [motor neuron] -- Mapk14 [motor neuron] (with Map2k6:Map2k2 complex)
52. Mapk14 [motor neuron] leads to DNA [nucleus] (dashed line)
53. Mapk14 [motor neuron] leads to Nefl [motor neuron]
54. DNA [nucleus] leads to Nos1 [motor neuron]
55. L-Arginine [motor neuron] is converted to NO [motor neuron] (catalysed by Nos1 [motor neuron])
56. NO [microglial cell] leads to NO (dashed line)
57. NO leads to NO [motor neuron] (dashed line)
58. Nefh [motor neuron] -- Prph [motor neuron]
59. Mitochondria [motor neuron] leads to O2- [motor neuron] (dashed line)
60. O2- [motor neuron] -- Reactive oxygen species (ROS) [motor neuron]
61. O2- [motor neuron] leads to H₂O₂ [motor neuron] (with Sod1 [motor neuron])
62. H₂O₂ [motor neuron] leads to OH [motor neuron] (with Sod1 [motor neuron])
63. H₂O₂ [motor neuron] leads to H₂O [motor neuron] (catalysed by Gpx1 [motor neuron])
64. OH [motor neuron] -- Reactive oxygen species (ROS) [motor neuron]
65. OH [motor neuron] leads to NEFM [motor neuron]
66. Als2 [motor neuron] leads to Rab5a [motor neuron]
67. Als2 [motor neuron] -- Rac1 [motor neuron]
68. Rab5a [motor neuron] leads to Abnormal Rab5 dependent endycytosis? [motor neuron] (dashed line)
69. Cu [motor neuron] leads to Sod1 [motor neuron] (with Ccs [motor neuron])

Also drawn, without a connecting line: Bad [motor neuron]; Bcl2l1 [mitochondria]; Cat [motor neuron]

Gene products (38): Ppp3ca, Mapk14, Nos1, Cst3, Ppp3cb, Rab5a, Map2k6, Nefh, Als2, Tnf, Nefm, Cat, Map2k2, Rac1, Ppp3cc, Ccs, Gpx1, Daxx, Map3k5, Nefl, Prph, Slc1a2, Trp53, Apaf1, Casp3, Casp9, Derl1, Casp1, Bid, Sod1, Tomm40, Bcl2, Bcl2l1, Bax, Bad, Casp12, Tnfrsf1a, Gria1

Small molecules: H₂O₂ (HMDB0003125), Cu (HMDB0000657), NO (HMDB0003378), H₂O (HMDB0002111), Reactive oxygen species (ROS) (CHEBI:26523), OH (HMDB0001039), O2- (HMDB0002168), Ca²⁺ (HMDB0000464), L-Arginine (HMDB0000517), ONOO- (HMDB0002179), L-Glutamic acid (HMDB0000148), Ca²⁺ (KEGG Compound C00076)

Pathway name: Amyotrophic lateral sclerosis (ALS)
Organism: Mus musculus. WikiPathways WP2447.
This pathway was inferred from Homo sapiens pathway WP2447.gpml (WP2447_r139972) with a 97.0% conversion rate.
Classified as: disease pathway; amyotrophic lateral sclerosis; neuron; astrocyte; microglial cell

Amyotrophic lateral sclerosis (ALS) is a progressive, lethal, degenerative disorder of motor neurons. The hallmark of this disease is the selective death of motor neurons in the brain and spinal cord, leading to paralysis of voluntary muscles. Mutant superoxide dismutase 1 (SOD1), as seen in some familial ALS (FALS) cases, is unstable, forming aggregates in the motor neuron cytoplasm, axoplasm and mitochondria. Within mitochondria, mutant SOD1 may interfere with the anti-apoptotic function of Bcl-2, affect mitochondrial import by interfering with the translocation machinery (TOM/TIM), and generate toxic free radicals (ROS). Reactive oxygen species (ROS), produced within mitochondria, inhibit the function of EAAT2, the main glial glutamate transporter protein, responsible for most of the reuptake of synaptically released glutamate. Glutamate excess increases intracellular calcium, which enhances oxidative stress and mitochondrial damage. Mutant SOD1 can also trigger oxidative reactions , which can then cause damage through the formation of hydroxyl radicals or via nitration of tyrosine residues on proteins. Nitration may target neurofilament proteins, affecting axonal transport. Collectively, these mechanisms are predicted to disturb cellular homeostasis, ultimately triggering motor neuron death.

Proteins on this pathway have targeted assays available via the CPTAC Assay Portal.

Linked pathways: p53 signaling pathway; Apoptosis; Synaptic transmission, glutamatergic; Proteasome; MAPK signaling pathway
Diagram labels: Activation; Reduced expression; Increased expression; Astrocyte; Mitochondrial dysfunction; Mitochondria; Increase in cytosolic Ca²⁺; Motor neuron; Endoplasmic reticulum (ER); Presynaptic neuron; Elevated glutamate levels; Microglial cell; Neurofilament damage
References:
- Flomen R et al. (2011) Increased RNA editing in EAAT2 pre-mRNA from amyotrophic lateral sclerosis patients: involvement of a cryptic polyadenylation site. Neurosci Lett. PMID 21569822